Organism: Daucus carota
Source: MapMan bin assignment (PLAZA 5.0)

Genes assigned to this bin (1):
- DCAR_006417

MapMan bin: Vesicle trafficking > post-Golgi trafficking > vesicle tethering > HOPS/CORVET tethering complexes > component VPS33
Identifier: 22.3.4.9.4
Parent bin: Vesicle trafficking > post-Golgi trafficking > vesicle tethering > HOPS/CORVET tethering complexes
